Organism: Brassica rapa
Source: MapMan bin assignment (PLAZA 5.0)

Genes assigned to this bin (6):
BraA01t04290Z BraA02t04738Z BraA03t09480Z BraA03t12759Z BraA07t30776Z BraA10t45321Z

MapMan bin: Protein biosynthesis > ribosome biogenesis > small ribosomal subunit (SSU) > SSU proteome > component RPS23
Identifier: 17.1.3.1.24
Parent bin: Protein biosynthesis > ribosome biogenesis > small ribosomal subunit (SSU) > SSU proteome
